A KEGG organism pathway
Organism: Kushneria phosphatilytica (Prokaryotes > Bacteria > other Gammaproteobacteria > Kushneria)
Projected from a reference pathway through KEGG orthologs, so not all of it need apply to this organism.

Reactions:
L-Methionine => S-Adenosyl-L-methionine. Orthophosphate + Diphosphate + S-Adenosyl-L-methionine <=> ATP + L-Methionine + H2O (R00177, EC 2.5.1.6). Catalysed by S-adenosylmethionine synthetase: FY550_14970.
cis-beta-D-Glucosyl-2-hydroxycinnamate => cis-2-Hydroxycinnamate. cis-beta-D-Glucosyl-2-hydroxycinnamate + H2O <=> cis-2-Hydroxycinnamate + D-Glucose (R04998, EC 3.2.1.21). Catalysed by beta-glucosidase: bglX (FY550_01540).
3-Dehydroshikimate => 3,5-Dehydroshikimate. 3-Dehydroshikimate + NADP+ <=> 3,5-Dehydroshikimate + NADPH + H+ (R12885, EC 1.1.1.25). Catalysed by shikimate dehydrogenase: aroE (FY550_03410).

This pathway is Biosynthesis of various plant secondary metabolites - Kushneria phosphatilytica.
KEGG pathway kuy00999
Class: Metabolism > Biosynthesis of other secondary metabolites
